# Peroxisome - Demequina sediminis
KEGG pathway dss04146
Organism: Demequina sediminis (Prokaryotes > Bacteria > Actinomycetota > Demequina)
The steps and any description are KEGG's general ones. This genome's genes are matched to them by orthology.
Only part of this genome's gene assignments is listed here.
Class: Cellular Processes > Transport and catabolism

Genes
  icd (GCM25873_27330): isocitrate dehydrogenase [K00031; EC 1.1.1.42]
